# Amot
Organism: Mus musculus (translated from human by orthology)
Modification: phosphorylation
Evidence: text mining, prediction, high-throughput screens or automatic expansion of pathway diagrams; not curated as such by hand; the effect may be indirect
Protein name: Angiomotin

Proteins and sites reported downstream:
1. Wwtr1: Ser89 [Reactome; PMID 21205866]
2. Yap1: Ser112 [REACH, Reactome; PMID 21205866, 21832154, 26269582]